A KEGG organism pathway
Organism: Paenibacillus hunanensis (Prokaryotes > Bacteria > Bacilli > Paenibacillus)
Derived from the reference map by orthology, which does not show that the pathway is active here.

[Reactions]
Parathion => Paraoxon. Parathion + [Reduced NADPH---hemoprotein reductase] + Oxygen <=> Paraoxon + [Oxidized NADPH---hemoprotein reductase] + Sulfur + H2O (R05259, EC 1.14.14.1). Catalysed by cytochrome P450 / NADPH-cytochrome P450 reductase: SK066_22710.
Phenol => 4-Hydroxybenzoate. 4-Hydroxybenzoate <=> Phenol + CO2 (R01238, EC 4.1.1.61). Catalysed by flavin prenyltransferase: SK066_09330.
Benzamide => Benzoate. Benzamide + H2O <=> Benzoate + Ammonia (R05590, EC 3.5.1.4). Catalysed by amidase: SK066_16315, SK066_21485.

Name of this pathway: Aminobenzoate degradation - Paenibacillus hunanensis
KEGG pathway phk00627
Class: Metabolism > Xenobiotics biodegradation and metabolism
